Propanoate metabolism - Vibrio syngnathi
KEGG pathway vsy00640
Organism: Vibrio syngnathi (Prokaryotes > Bacteria > other Gammaproteobacteria > Vibrio)
Projected from a reference pathway through KEGG orthologs, so not all of it need apply to this organism.
Class: Metabolism > Carbohydrate metabolism

Methylcitrate cycle (module M00982, complete in this genome)
Step 1: Oxaloacetate + Propanoyl-CoA <=> 2-Methylcitrate. 2-Methylcitrate + CoA <=> Propanoyl-CoA + Oxaloacetate + H2O (R00931, EC 2.3.3.5). Catalysed by 2-methylcitrate synthase: prpC (K08M4_16080).
Step 2: 2-Methylcitrate => 2-Methyl-trans-aconitate. 2-Methylcitrate <=> 2-Methyl-trans-aconitate + H2O (R11263, EC 4.2.1.117). Catalysed by 2-methylcitrate dehydratase (2-methyl-trans-aconitate forming): acnA (K08M4_16070).
Step 3: 2-Methyl-trans-aconitate <=> (Z)-But-2-ene-1,2,3-tricarboxylate (R11264, EC 5.3.3.-). Catalysed by 2-methylaconitate isomerase: mii (K08M4_16060).
Step 4: (Z)-But-2-ene-1,2,3-tricarboxylate <=> (2S,3R)-3-Hydroxybutane-1,2,3-tricarboxylate. (2S,3R)-3-Hydroxybutane-1,2,3-tricarboxylate <=> (Z)-But-2-ene-1,2,3-tricarboxylate + H2O (R04425, EC 4.2.1.99). Catalysed by aconitate hydratase 2 / 2-methylisocitrate dehydratase: acnB (K08M4_05780).
Step 5: (2S,3R)-3-Hydroxybutane-1,2,3-tricarboxylate <=> Succinate. (2S,3R)-3-Hydroxybutane-1,2,3-tricarboxylate <=> Pyruvate + Succinate (R00409, EC 4.1.3.30). Catalysed by isocitrate/methylisocitrate lyase: K08M4_32400; methylisocitrate lyase: prpB (K08M4_16090).
Step 6: Succinate => Fumarate. Quinone + Succinate <=> Hydroquinone + Fumarate (R02164, EC 1.3.5.1). Catalysed by succinate dehydrogenase flavoprotein subunit: sdhA (K08M4_21260); succinate dehydrogenase iron-sulfur subunit: sdhB (K08M4_21250); succinate dehydrogenase cytochrome b subunit: sdhC (K08M4_21280); succinate dehydrogenase membrane anchor subunit: sdhD (K08M4_21270); succinate dehydrogenase flavoprotein subunit: frdA (K08M4_27310); succinate dehydrogenase iron-sulfur subunit: frdB (K08M4_27320); succinate dehydrogenase subunit C: frdC (K08M4_27330); succinate dehydrogenase subunit D: frdD (K08M4_27340).
Step 7: Fumarate => (S)-Malate. (S)-Malate <=> Fumarate + H2O (R01082, EC 4.2.1.2). Catalysed by fumarate hydratase, class I: fumB (K08M4_16950); fumarate hydratase, class II: fumC (K08M4_01870).
Step 8: (S)-Malate => Oxaloacetate. (S)-Malate + NAD+ <=> Oxaloacetate + NADH + H+ (R00342, EC 1.1.1.37). Catalysed by malate dehydrogenase: mdh (K08M4_26070).

Further reactions
  Propenoyl-CoA <=> 3-Hydroxypropionyl-CoA. 3-Hydroxypropionyl-CoA <=> Propenoyl-CoA + H2O (R03045, EC 4.2.1.17). Catalysed by 3-hydroxyacyl-CoA dehydrogenase / enoyl-CoA hydratase / 3-hydroxybutyryl-CoA epimerase: fadJ (K08M4_08690); 3-hydroxyacyl-CoA dehydrogenase / enoyl-CoA hydratase / 3-hydroxybutyryl-CoA epimerase / enoyl-CoA isomerase: fadB (K08M4_00160).
  Propanoyl-CoA <=> Propionyladenylate. Propionyladenylate + CoA <=> AMP + Propanoyl-CoA (R00926, EC 6.2.1.1, 6.2.1.17). Catalysed by acetyl-CoA synthetase: acs_1 (K08M4_01820); propionyl-CoA synthetase: acsA (K08M4_16050).
  Propionyladenylate <=> Propanoate. ATP + Propanoate <=> Diphosphate + Propionyladenylate (R01354, EC 6.2.1.1, 6.2.1.17). Catalysed by acetyl-CoA synthetase: acs_1; propionyl-CoA synthetase: acsA.
  Propanoyl phosphate <=> Propanoyl-CoA. Propanoyl-CoA + Orthophosphate <=> Propanoyl phosphate + CoA (R00921, EC 2.3.1.8). Catalysed by phosphate acetyltransferase: pta (K08M4_09950).
  2-Oxobutanoate <=> Propanoyl-CoA. 2-Oxobutanoate + CoA <=> Propanoyl-CoA + Formate (R06987, EC 2.3.1.54). Catalysed by formate C-acetyltransferase: K08M4_10510.
  Enzyme N6-(dihydrolipoyl)lysine => Enzyme N6-(lipoyl)lysine. Enzyme N6-(dihydrolipoyl)lysine + NAD+ <=> Enzyme N6-(lipoyl)lysine + NADH + H+ (R07618, EC 1.8.1.4). Catalysed by dihydrolipoyl dehydrogenase: K08M4_02390, K08M4_05610.
  Propanoate <=> Propanoyl phosphate. ATP + Propanoate <=> ADP + Propanoyl phosphate (R01353, EC 2.7.2.1). Catalysed by acetate kinase: ackA_1 (K08M4_09960), ackA_2 (K08M4_40370).
  Propenoyl-CoA => Propanoyl-CoA. Propanoyl-CoA + NADP+ <=> Propenoyl-CoA + NADPH + H+ (R00919, EC 1.3.1.-). Catalysed by acrylyl-CoA reductase (NADPH): acuI (K08M4_00140).
  Acetyl-CoA => Malonyl-CoA. ATP + Acetyl-CoA + HCO3- <=> ADP + Orthophosphate + Malonyl-CoA (R00742, EC 6.4.1.2). Catalysed by acetyl-CoA carboxylase, biotin carboxylase subunit: accC (K08M4_01790); acetyl-CoA carboxylase carboxyl transferase subunit alpha: accA (K08M4_22370); acetyl-CoA carboxylase carboxyl transferase subunit beta: accD (K08M4_09090); acetyl-CoA carboxylase biotin carboxyl carrier protein: accB (K08M4_01800).
  Succinate <=> Succinyl-CoA. ATP + Succinate + CoA <=> ADP + Orthophosphate + Succinyl-CoA (R00405, EC 6.2.1.5). Catalysed by succinyl-CoA synthetase alpha subunit: sucD (K08M4_21210); succinyl-CoA synthetase beta subunit: sucC (K08M4_21220).
  Glycerone phosphate => Methylglyoxal. Glycerone phosphate <=> Methylglyoxal + Orthophosphate (R01016, EC 4.2.3.3). Catalysed by methylglyoxal synthase: mgsA (K08M4_39160).
  Methylglyoxal => Hydroxyacetone. Methylglyoxal + NADPH + H+ <=> Hydroxyacetone + NADP+ (R02528, EC 1.1.1.-). Catalysed by NADP-dependent alcohol dehydrogenase: yqhD (K08M4_34970).

Compounds on the reference map, across all species
Acetyl-CoA; Oxaloacetate; Succinate; Thiamin diphosphate; Malonyl-CoA; Succinyl-CoA; beta-Alanine; Propanoyl-CoA; 2-Oxobutanoate; Glycerone phosphate; Propanoate; (S)-Lactate; 3-Oxopropanoate; (S)-Lactaldehyde; Propanal; Acrylic acid; Methylglyoxal; Propane-1,2-diol; (S)-Methylmalonyl-CoA; Propynoate; Lactoyl-CoA; Propenoyl-CoA; 3-Hydroxypropanoate; (R)-Methylmalonyl-CoA; Methylmalonate; 2-Methylcitrate; beta-Alanyl-CoA; Propanoyl phosphate; (Z)-But-2-ene-1,2,3-tricarboxylate; (2S,3R)-3-Hydroxybutane-1,2,3-tricarboxylate; Hydroxyacetone; 3-Hydroxypropionyl-CoA; Propane-1-ol; Propionyladenylate; 2-Hydroxybutanoic acid; 3-Oxopropionyl-CoA; (S)-Methylmalonate semialdehyde; Enzyme N6-(lipoyl)lysine; Enzyme N6-(dihydrolipoyl)lysine; 2-(alpha-Hydroxypropyl)thiamine diphosphate; Enzyme N6-(S-propyldihydrolipoyl)lysine; 2-Methyl-trans-aconitate

Modules complete in this genome
  Methylcitrate cycle (M00982)

Related pathways
  Glycolysis / Gluconeogenesis; Citrate cycle (TCA cycle); Glycine, serine and threonine metabolism; Cysteine and methionine metabolism; Valine, leucine and isoleucine degradation; beta-Alanine metabolism; Pyruvate metabolism; C5-Branched dibasic acid metabolism; Pantothenate and CoA biosynthesis
